Agrobacterium fabrum ARqua1
===========================

Carbohydrate-active enzymes of this genome, by CAZy family (locus or protein name [GenBank protein]).
Taxonomy ID: 1176649
Lineage: cellular organisms; Bacteria; Pseudomonadati; Pseudomonadota; Alphaproteobacteria; Hyphomicrobiales; Rhizobiaceae; Rhizobium/Agrobacterium group; Agrobacterium; Agrobacterium tumefaciens complex
Glycoside Hydrolases (GH) in 53 proteins; GlycosylTransferases (GT) in 60 proteins; Polysaccharide Lyases (PL) in 1 proteins; Carbohydrate Esterases (CE) in 4 proteins; Carbohydrate-Binding Modules (CBM) in 7 proteins

GH1
  QOV31_004177 [WJK77293.1]
GH2
  QOV31_002703 [WJK75820.1]
  QOV31_000952 [WJK74069.1]
GH3
  QOV31_000782 [WJK73899.1]
GH4
  QOV31_004343 [WJK77459.1]
  QOV31_004348 [WJK77464.1]
GH8
  QOV31_003043 [WJK76159.1]
GH10
  QOV31_000150 [WJK73267.1]
GH13
  QOV31_003632 [WJK76748.1]
  QOV31_001868 [WJK74985.1]
  QOV31_000222 [WJK73339.1]
GH15
  QOV31_004512 [WJK77628.1]
GH16
  QOV31_003293 [WJK76409.1]
  QOV31_003764 [WJK76880.1]
GH19
  QOV31_001512 [WJK74629.1]
GH20
  QOV31_002682 [WJK75799.1]
GH23
  QOV31_000393 [WJK73510.1]
  QOV31_002834 [WJK75950.1]
  QOV31_001440 [WJK74557.1]
  QOV31_000398 [WJK73515.1]
GH25
  QOV31_000390 [WJK73507.1]
  QOV31_002229 [WJK75346.1]
GH26
  QOV31_003048 [WJK76164.1]
GH28
  QOV31_002873 [WJK75989.1]
  QOV31_004249 [WJK77365.1]
GH31
  QOV31_003023 [WJK76139.1]
GH32
  QOV31_001522 [WJK74639.1]
GH33
  QOV31_004677 [WJK77793.1]
GH51
  QOV31_002846 [WJK75962.1]
GH102
  QOV31_002436 [WJK75553.1]
GH103
  QOV31_000389 [WJK73506.1]
  QOV31_000032 [WJK73149.1]
  QOV31_003501 [WJK76617.1]
  QOV31_002362 [WJK75479.1]
GH105
  QOV31_002872 [WJK75988.1]
  QOV31_004250 [WJK77366.1]
GH127
  QOV31_004687 (fragment) [WJK77803.1]
  QOV31_004686 [WJK77802.1]
GH140
  QOV31_004490 [WJK77606.1]
GH144
  QOV31_002796 (fragment) [WJK75912.1]
GH154
  QOV31_002850 [WJK75966.1]
GHnc
  QOV31_005211 [WJK78326.1]
  QOV31_000068 [WJK73185.1]
  QOV31_001890 [WJK75007.1]
  QOV31_001494 [WJK74611.1]
  QOV31_003281 [WJK76397.1]
  QOV31_004759 [WJK77875.1]
  QOV31_004471 (fragment) [WJK77587.1]
GT1
  QOV31_002688 [WJK75805.1]
  QOV31_002686 [WJK75803.1]
GT2
  QOV31_000149 [WJK73266.1]
  QOV31_000295 [WJK73412.1]
  QOV31_004695 [WJK77811.1]
  QOV31_004297 [WJK77413.1]
  QOV31_003050 [WJK76166.1]
  QOV31_001980 [WJK75097.1]
  QOV31_003767 [WJK76883.1]
  QOV31_003760 [WJK76876.1]
  QOV31_003769 [WJK76885.1]
  QOV31_002798 [WJK75914.1]
  QOV31_003762 [WJK76878.1]
  QOV31_004293 [WJK77409.1]
  QOV31_000148 [WJK73265.1]
  QOV31_003045 [WJK76161.1]
  QOV31_004486 [WJK77602.1]
  QOV31_004294 [WJK77410.1]
  QOV31_003761 [WJK76877.1]
GT2+GT4
  QOV31_004296 [WJK77412.1]
GT4
  QOV31_004497 [WJK77613.1]
  QOV31_003280 [WJK76396.1]
  QOV31_002687 [WJK75804.1]
  QOV31_003289 [WJK76405.1]
  QOV31_000220 [WJK73337.1]
  QOV31_001805 [WJK74922.1]
  QOV31_003287 [WJK76403.1]
  QOV31_004489 [WJK77605.1]
  QOV31_004495 [WJK77611.1]
  QOV31_003009 [WJK76125.1]
  QOV31_004496 [WJK77612.1]
  QOV31_000329 [WJK73446.1]
  QOV31_001231 [WJK74348.1]
  QOV31_003276 [WJK76392.1]
  QOV31_003288 [WJK76404.1]
  QOV31_002695 [WJK75812.1]
GT5
  QOV31_004881 [WJK77997.1]
  QOV31_003783 [WJK76899.1]
GT19
  QOV31_001088 [WJK74205.1]
GT21
  QOV31_000687 [WJK73804.1]
GT25
  QOV31_000694 [WJK73811.1]
  QOV31_000451 [WJK73568.1]
GT26
  QOV31_000146 [WJK73263.1]
GT28
  QOV31_000415 [WJK73532.1]
GT30
  QOV31_001769 [WJK74886.1]
GT32
  QOV31_001624 [WJK74741.1]
GT35
  QOV31_003786 [WJK76902.1]
GT41
  QOV31_003686 [WJK76802.1]
GT51
  QOV31_001536 [WJK74653.1]
  QOV31_001133 [WJK74250.1]
  QOV31_003416 [WJK76532.1]
  QOV31_002350 [WJK75467.1]
  QOV31_002558 [WJK75675.1]
GT84+GH189+GH94
  QOV31_002548 [WJK75665.1]
GT119
  QOV31_000414 [WJK73531.1]
GT121
  QOV31_001977 [WJK75094.1]
GTnc
  QOV31_001875 (fragment) [WJK74992.1]
  QOV31_003763 [WJK76879.1]
  QOV31_001742 [WJK74859.1]
PL15
  QOV31_002767 [WJK75883.1]
CE4
  QOV31_000099 [WJK73216.1]
  QOV31_000187 [WJK73304.1]
CE9
  QOV31_002671 [WJK75788.1]
CE11
  QOV31_000424 [WJK73541.1]
CBM48+GH13
  QOV31_003781 [WJK76897.1]
  QOV31_004880 [WJK77996.1]
  QOV31_003785 [WJK76901.1]
CBM50
  QOV31_003493 [WJK76609.1]
  QOV31_001399 [WJK74516.1]
CBM50+CBM50
  QOV31_000791 [WJK73908.1]
CBM66+CBM66
  QOV31_004108 [WJK77224.1]